A KEGG organism pathway
Organism: Charadrius vociferus (killdeer) (Eukaryotes > Animals > Birds > other Neoaves)
Projected from a reference pathway through KEGG orthologs, so not all of it need apply to this organism.

## Reaction sequence 1
1) (Gal)2 (GlcA)1 (Xyl)1 (Ser)1 => (Gal)2 (GalNAc)1 (GlcA)1 (Xyl)1 (Ser)1. UDP-N-acetyl-D-galactosamine + G00157 <=> UDP + G00158 (R05929, EC 2.4.1.174). Catalysed by chondroitin sulfate N-acetylgalactosaminyltransferase 1/2: CSGALNACT2 (104286025), CSGALNACT1 (104282995).
2) (Gal)2 (GalNAc)1 (GlcA)1 (Xyl)1 (Ser)1 => (Gal)2 (GalNAc)1 (GlcA)2 (Xyl)1 (Ser)1. UDP-D-glucuronate + G00158 <=> UDP + G00159 (R05931, EC 2.4.1.226). Catalysed by chondroitin polymerizing factor: CHPF (104285702); chondroitin polymerizing factor 2: CHPF2 (104290071); chondroitin sulfate synthase: CHSY1 (104288699), CHSY3 (104295337).
3) (Gal)2 (GalNAc)1 (GlcA)2 (Xyl)1 (Ser)1 => (Gal)2 (GalNAc)2 (GlcA)2 (Xyl)1 (Ser)1. UDP-N-acetyl-D-galactosamine + G00159 <=> UDP + G00160 (R05932, EC 2.4.1.175). Catalysed by chondroitin polymerizing factor: CHPF; chondroitin sulfate synthase: CHSY1, CHSY3.

## Reaction sequence 2 (genes listed for only part of it)
1) [Protein]-L-serine => (Xyl)1 (Ser)1. UDP-D-xylose + [Protein]-L-serine <=> UDP + G00154 (R05925, EC 2.4.2.26). Catalysed by protein xylosyltransferase: XYLT1 (104287875), XYLT2 (104282081).
2) (Xyl)1 (Ser)1 => (Gal)1 (Xyl)1 (Ser)1. UDP-D-galactose + G00154 <=> UDP + G00155 (R05926, EC 2.4.1.133). Catalysed by xylosylprotein 4-beta-galactosyltransferase: B4GALT7 (104294188).
3) (Gal)1 (Xyl)1 (Ser)1 => (Gal)2 (Xyl)1 (Ser)1. UDP-D-galactose + G00155 <=> UDP + G00156 (R05927, EC 2.4.1.134). Catalysed by galactosylxylosylprotein 3-beta-galactosyltransferase: B3GALT6 (104290552).
4) (Gal)2 (Xyl)1 (Ser)1 => (Gal)2 (GlcA)1 (Xyl)1 (Ser)1. Reaction R05928. No gene is listed for this step.

## Further reactions
- Chondroitin <=> Dermatan (R04104, EC 5.1.3.19). Catalysed by chondroitin-glucuronate 5-epimerase: DSE (104282941), DSEL (104290033).

## Other genes on the map
- CHST11 (104288599): carbohydrate sulfotransferase 11 [K01017; EC 2.8.2.5]
- CHST12 (104287019): carbohydrate sulfotransferase 12 [K04742; EC 2.8.2.5]
- CHST13 (104290715): carbohydrate sulfotransferase 13 [K07779; EC 2.8.2.5]
- CHST3 (104294407): LOW QUALITY PROTEIN: carbohydrate sulfotransferase 3 [K01020; EC 2.8.2.17]
- CHST15 (104293236): carbohydrate sulfotransferase 15 [K08106; EC 2.8.2.33]
- UST (104284913): LOW QUALITY PROTEIN: uronyl 2-sulfotransferase [K03193; EC 2.8.2.-]
- CHST14 (104293010): carbohydrate sulfotransferase 14 [K08105; EC 2.8.2.35]

Name of this pathway: Glycosaminoglycan biosynthesis - chondroitin sulfate / dermatan sulfate - Charadrius vociferus (killdeer)
KEGG pathway cvf00532
Class: Metabolism > Glycan biosynthesis and metabolism

Glycosaminoglycans (GAGs) are linear polysaccharide chains consisting of repeating disaccharide units and form proteglycans by covalently attaching to their core proteins. Chondroitin sulfate (CS) is a glycosaminoglycan with the disaccharide unit of beta-D-galactosamine (GalNAc) and beta-D-glucuronic acid (GlcA), and often modified with ester-linked sulfate at certain positions. Dermatan sulfate (DS) is a modified form of CS, in which a portion of D-glucuronate residues is epimerized to L-iduronates (IdoA). CS and DS are linked to serine residues in core proteins via a linkage tetrasaccharide formed by the transfer of xylose and three more residues. The assembly process of CS is initiated by transferring GalNAc residue to the linkage tetrasaccharide. The polymerization is catalyzed by bifunctional enzymes (chondroitin synthases) possessing both beta 1,3 glucuronosyltransferase and beta 1,4 N-acetylgalactosaminyltransferase activities. Chondroitin polymerization also requires the action of the chondroitin polymerizing factor. There are various O-sulfation patterns in CS and DS, where 4-O sulfation and 6-O sulfation of GalNAc and 2-O-sulfation of the uronic acids (GlcA / IdoA) are mainly found.

## Modules complete in this genome
- Glycosaminoglycan biosynthesis, chondroitin sulfate backbone (M00058)
